UDP-N-acetyl-alpha-D-glucosamine biosynthesis in Halosimplex rubrum

Class: Nucleotide-sugar biosynthesis. Proteins placed by automatic annotation (unreviewed entries).

Sub-pathway: UDP-N-acetyl-alpha-D-glucosamine from N-acetyl-alpha-D-glucosamine 1-phosphate
Step 1 of 1: UDP-N-acetylglucosamine diphosphorylase (EC 2.7.7.23); glucosamine-1-phosphate N-acetyltransferase (EC 2.3.1.157). Genes: HZS55_05645 (A0A7D5P995)
  N-acetyl-alpha-D-glucosamine 1-phosphate + UTP + H(+) = UDP-N-acetyl-alpha-D-glucosamine + diphosphate [RHEA:13509]
  alpha-D-glucosamine 1-phosphate + acetyl-CoA = N-acetyl-alpha-D-glucosamine 1-phosphate + CoA + H(+) [RHEA:13725]
